Nitrate reduction (assimilation) in Mycolicibacterium sediminis

Class: Nitrogen metabolism. Proteins placed by automatic annotation (unreviewed entries).

Member: assimilatory sulfite reductase (ferredoxin) (EC 1.8.7.1). Genes: nirB (MSEDJ_16480, A0A7I7QMN2)
  hydrogen sulfide + 6 oxidized [2Fe-2S]-[ferredoxin] + 3 H2O = sulfite + 6 reduced [2Fe-2S]-[ferredoxin] + 7 H(+) [RHEA:23132]
